Target: Fndc3b
Organism: Rattus norvegicus (translated from human by orthology)
Identifier: D4A0W7

Regulation collected from pathway and interaction resources:
- Foxp3 regulates transcription of Fndc3b [HTRIdb; PMID 20554955]
- Gata3 induces transcription of Fndc3b [DoRothEA-A, HTRI, HTRIdb, PAZAR, ReMap, DoRothEA confidence A; PMID 19559773]
- Binding partners, no direction known: Tox4 [HuRI, IntAct; PMID 25416956, 32296183]; Trip13 [HuRI, IntAct; PMID 25416956, 32296183]